Menaquinone biosynthesis in Spirosoma taeanense

Class: Quinol/quinone metabolism. Proteins placed by automatic annotation (unreviewed entries).

Sub-pathway: menaquinol from 1,4-dihydroxy-2-naphthoate
Step 1 of 2: 1,4-dihydroxy-2-naphthoate polyprenyltransferase (EC 2.5.1.74). Genes: menA (HNV11_03300, A0A6M5Y4Z4)
  an all-trans-polyprenyl diphosphate + 1,4-dihydroxy-2-naphthoate + H(+) = a 2-demethylmenaquinol + CO2 + diphosphate [RHEA:26478]
Step 2 of 2: demethylmenaquinone methyltransferase (EC 2.1.1.163). Genes: ubiE (HNV11_20345, A0A6M5YEY4)
  a 2-demethylmenaquinol + S-adenosyl-L-methionine = a menaquinol + S-adenosyl-L-homocysteine + H(+) [RHEA:42640]

Not placed at a step:
Member: 2-succinyl-5-enolpyruvyl-6-hydroxy-3-cyclohexene-1-carboxylic-acid synthase (EC 2.2.1.9). Genes: menD (HNV11_12050, A0A6M5YAZ6)
  isochorismate + 2-oxoglutarate + H(+) = 5-enolpyruvoyl-6-hydroxy-2-succinyl-cyclohex-3-ene-1-carboxylate + CO2 [RHEA:25593]
Member: 1,4-dihydroxy-2-naphthoyl-CoA synthase (EC 4.1.3.36). Genes: menB (HNV11_13920, A0A6M5YAK2)
  2-succinylbenzoyl-CoA + H(+) = 1,4-dihydroxy-2-naphthoyl-CoA + H2O [RHEA:26562]
